MapMan bin: Phytohormone action > jasmonic acid > perception and signal transduction > receptor complex
Species: Oropetium thomaeum
Database: MapMan bin assignment (PLAZA 5.0)
Identifier: 11.7.2.1
Parent bin: Phytohormone action > jasmonic acid > perception and signal transduction
Child terms with annotated genes: Phytohormone action > jasmonic acid > perception and signal transduction > receptor complex > component COI (3); Phytohormone action > jasmonic acid > perception and signal transduction > receptor complex > component JAZ (2)

Phytohormone action > jasmonic acid > perception and signal transduction > receptor complex > component COI (3):
Ot_Chr3_g12821, Ot_Chr4_g00795, Ot_Chr5_gn36062

Phytohormone action > jasmonic acid > perception and signal transduction > receptor complex > component JAZ (2):
Ot_Chr4_g19782 Ot_Chr7_g16828
